A KEGG organism pathway
Organism: Daphnia magna (water flea) (Eukaryotes > Animals > other Arthropods > Crustaceans)
Genes are placed on KEGG's reference pathway by orthology. The organism may not use every step.

## Interactions and regulation (reference wiring, genes placed by orthology)
  tefu phosphorylates 116920843 [BRCA1]/123470965 [BRCA1].
  116920843 [BRCA1]/123470965 [BRCA1] binds 116931252 [BRIP1], 116918974 [BARD1] and 116921872 [FAM175A].
  116920843 [BRCA1]/123470965 [BRCA1] is linked to Brca2 and Sem1 (relation type not given).
  116931252 [BRIP1] binds 116917952 [TOPBP1]/116918549 [TOPBP1].
  Brca2 binds Sem1.
  rad50 binds mre11.
  rad50 is linked to 116922839 [NBN] (relation type not given).

## Genes
  mtSSB (116932713): single-stranded DNA-binding protein, mitochondrial [K03111]
  rad50 (116927456): LOW QUALITY PROTEIN: DNA repair protein RAD50 [K10866; EC 3.6.-.-]
  mre11 (116924671): double-strand break repair protein MRE11 [K10865]
  116922839: nibrin [K10867]
  tefu (116926286): serine-protein kinase ATM [K04728; EC 2.7.11.1]
  116920843: breast cancer type 1 susceptibility protein homolog isoform X1 [K10605; EC 2.3.2.27]
  123470965: breast cancer type 1 susceptibility protein homolog isoform X1 [K10605; EC 2.3.2.27]
  116918974: BRCA1-associated RING domain protein 1 isoform X1 [K10683]
  116931252: Fanconi anemia group J protein isoform X1 [K15362; EC 5.6.2.3]
  116917952: DNA topoisomerase 2-binding protein 1 [K10728]
  116918549: DNA topoisomerase 2-binding protein 1 isoform X2 [K10728]
  116921872: BRISC complex subunit FAM175B [K20774]
  116931899: BRISC and BRCA1-A complex member 2 [K12173]
  116933427: lys-63-specific deubiquitinase BRCC36-like [K11864; EC 3.4.19.-]
  123475238: lys-63-specific deubiquitinase BRCC36-like [K11864; EC 3.4.19.-]
  123475438: lys-63-specific deubiquitinase BRCC36-like isoform X1 [K11864; EC 3.4.19.-]
  Brca2 (116929007): LOW QUALITY PROTEIN: breast cancer type 2 susceptibility protein homolog [K08775]
  Sem1 (123475724): 26S proteasome complex subunit SEM1-like [K10881]
  RpA-70 (116916233): replication protein [K07466]
  RPA2 (116915930): replication protein [K10739]
  116924368: uncharacterized protein LOC116924368 [K10740]
  spn-A (116921191): DNA repair protein RAD51 homolog [K04482]
  116928876: DNA repair protein RAD52 homolog isoform X1 [K10873]
  123475432: DNA repair protein RAD51 homolog 2-like isoform X1 [K10869]
  116925583: DNA repair protein RAD51 homolog 3 [K10870]
  Rad51D (116918003): DNA repair protein RAD51 homolog 4 [K10871]
  Xrcc2 (116935471): DNA repair protein XRCC2 [K10879]
  okr (116917237): LOW QUALITY PROTEIN: DNA repair and recombination protein RAD54-like [K10875; EC 5.6.2.-]
  116920144: DNA repair and recombination protein RAD54B isoform X1 [K10877; EC 5.6.2.-]
  PolD1 (116925863): DNA polymerase delta catalytic subunit [K02327; EC 2.7.7.7]
  PolD2 (116919638): DNA polymerase delta subunit 2 [K02328]
  116932025: DNA polymerase delta subunit 3 [K03504]
  116935840: Bloom syndrome protein homolog isoform X1 [K10901; EC 5.6.2.4]
  Top3alpha (116917082): LOW QUALITY PROTEIN: DNA topoisomerase 3-alpha [K03165; EC 5.6.2.1]
  Top3beta (116917270): DNA topoisomerase 3-beta-1 [K03165; EC 5.6.2.1]
  mus81 (116929794): crossover junction endonuclease MUS81 isoform X1 [K08991; EC 3.1.22.-]
  mms4 (116928052): crossover junction endonuclease EME1 isoform X1 [K10882; EC 3.1.22.-]

Name of this pathway: Homologous recombination - Daphnia magna (water flea)
KEGG pathway dmk03440
Class: Genetic Information Processing > Replication and repair
